Pathway: Xylene degradation - Halobaculum roseum
KEGG pathway hre00622
Organism: Halobaculum roseum (Prokaryotes > Archaea > Methanobacteriota > Halobaculum)
The steps and any description are KEGG's general ones. This genome's genes are matched to them by orthology.
Class: Metabolism > Xenobiotics biodegradation and metabolism

[Reactions]
  4-Methylcatechol => 2-Hydroxy-5-methyl-cis,cis-muconic semialdehyde. 4-Methylcatechol + Oxygen <=> 2-Hydroxy-5-methyl-cis,cis-muconic semialdehyde (R05295, EC 1.13.11.2). Catalysed by catechol 2,3-dioxygenase: K6T36_00105, K6T36_15510.
  2,3-Dihydroxytoluene => 2-Hydroxy-6-keto-2,4-heptadienoate. 2,3-Dihydroxytoluene + Oxygen <=> 2-Hydroxy-6-keto-2,4-heptadienoate (R04089, EC 1.13.11.2). Catalysed by catechol 2,3-dioxygenase: K6T36_00105, K6T36_15510.
